# Biotin metabolism - Hipposideros armiger (great roundleaf bat)
KEGG pathway hai00780
Organism: Hipposideros armiger (great roundleaf bat) (Eukaryotes > Animals > Mammals > Chiroptera)
Derived from the reference map by orthology, which does not show that the pathway is active here.
Class: Metabolism > Metabolism of cofactors and vitamins

Biotin (vitamin H or vitamin B7) is the essential cofactor of biotin-dependent carboxylases, such as pyruvate carboxylase and acetyl-CoA carboxylase. Mammals cannot synthesize biotin, while in bacteria, fungi, and plants it is synthesized from pimelate thioester through different pathways. In E. coli and many organisms, pimelate thioester is derived from malonyl-ACP. The pathway starts with the methylation to malonyl-ACP methyl ester, followed by the fatty acid chain elongation cycle to form pimeloyl-ACP methyl ester, which is then demethylated to form pimeloyl-ACP. Pimeloyl-ACP is converted to biotin through the final four steps in the biotin bicyclic ring assembly, which are conserved among biotin-producing organisms. In B. subtilis, biotin is derived from pimeloyl-ACP formed by oxidative cleavage of long-chain acyl-ACPs. Some bacteria synthesize biotin from pimeloyl-CoA derived from pimelate. Biotin is covalently attached to biotin-dependent carboxylase by biotin protein ligase, also known as holocarboxylase synthase in mammals, to form an active holocarboxylase. After degradation of the biotinylated carboxylase into biocytin, it is further degraded by biotinidase to release free biotin, which is recycled in holocarboxylase synthesis. Biotin is catabolized by beta-oxidation of the valeric acid side chain or oxidation of sulfur in the heterocyclic ring.

## Reactions
  Malonyl-[acp] methyl ester => 3-Ketoglutaryl-[acp] methyl ester. Malonyl-[acp] methyl ester + Malonyl-[acyl-carrier protein] <=> 3-Ketoglutaryl-[acp] methyl ester + CO2 + Acyl-carrier protein (R10115, EC 2.3.1.179). Catalysed by 3-oxoacyl-[acyl-carrier-protein] synthase II: OXSM (109374241).
  Glutaryl-[acp] methyl ester => 3-Ketopimeloyl-[acp] methyl ester. Glutaryl-[acp] methyl ester + Malonyl-[acyl-carrier protein] <=> 3-Ketopimeloyl-[acp] methyl ester + CO2 + Acyl-carrier protein (R10119, EC 2.3.1.179). Catalysed by 3-oxoacyl-[acyl-carrier-protein] synthase II: OXSM.
  Biotin => Biotinyl-5'-AMP. ATP + Biotin <=> Diphosphate + Biotinyl-5'-AMP (R01074, EC 6.3.4.10, 6.3.4.11, 6.3.4.15, 6.3.4.9). Catalysed by biotin---protein ligase: HLCS (109391229).
  Biotinyl-5'-AMP => Holo-[carboxylase]. Biotinyl-5'-AMP + Apo-[carboxylase] <=> AMP + Holo-[carboxylase] (R05145, EC 6.3.4.10, 6.3.4.11, 6.3.4.15, 6.3.4.9). Catalysed by biotin---protein ligase: HLCS.
  Biocytin => L-Lysine + Biotin. Biocytin + H2O <=> Biotin + L-Lysine (R01077, EC 3.5.1.12). Catalysed by biotinidase: BTD (109395825).
